# Sulfur relay system - Parabacteroides merdae
KEGG pathway pmer04122
Organism: Parabacteroides merdae (Prokaryotes > Bacteria > Bacteroidota > Parabacteroides)
The steps and any description are KEGG's general ones. This genome's genes are matched to them by orthology.
Class: Genetic Information Processing > Folding, sorting and degradation

[Genes]
* mnmA (INE87_01932): tRNA-specific 2-thiouridylase MnmA [K00566; EC 2.8.1.13]
* INE87_00059: Radical SAM superfamily protein [K03639; EC 4.1.99.22]
